FAD biosynthesis in Parasedimentitalea huanghaiensis

Class: Cofactor biosynthesis. Proteins placed by automatic annotation (unreviewed entries).

Sub-pathway: FAD from FMN
Step 1 of 1: FAD synthase (EC 2.7.7.2); riboflavin kinase (EC 2.7.1.26). Genes: GO984_17180 (A0A6L6WJ84)
  FMN + ATP + H(+) = FAD + diphosphate [RHEA:17237]
  riboflavin + ATP = FMN + ADP + H(+) [RHEA:14357]
